# Longevity regulating pathway - multiple species - Eleginops maclovinus (Patagonian blennie)
KEGG pathway emac04213
Organism: Eleginops maclovinus (Patagonian blennie) (Eukaryotes > Animals > Fishes > other Teleostei)
Projected from a reference pathway through KEGG orthologs, so not all of it need apply to this organism.
Class: Organismal Systems > Aging

Aging is a complex process of accumulation of molecular, cellular, and organ damage, leading to loss of function and increased vulnerability to disease and death. Despite the complexity of aging, recent work has shown that dietary restriction (DR) and genetic down-regulation of nutrient-sensing pathways, namely IIS (insulin/insulin-like growth factor signalling) and TOR (target-of- rapamycin) can substantially increase healthy life span of laboratory model organisms. These nutrient signaling pathways are conserved in various organisms. In worms, flies, and mammals, DR reduces signalling through IIS/TOR pathways, deactivating the PI3K/Akt/TOR intracellular signalling cascade and consequently activating the antiaging FOXO family transcription factor(s). In yeast, the effects of DR on life- span extension are associated with reduced activities of the TOR/Sch9 and Ras/PKA pathways and require the serine-threonine kinase Rim15 and transcription factors Gis1 and Msn2/4. These transcription factors (FOXO, DAF-16, Gis1, and Msn2/4) transactivate genes involved in resistance to oxidative stress, energy metabolism, DNA damage repair, glucose metabolism, autophagy and protection of proteins by chaperones.

Interactions and regulation (reference wiring, genes placed by orthology)
- insb/134872400 [INS] activates insra/insrb.
- insra/insrb activates irs2b group (irs2b, irs4b, si:ch211-284e13.4, si:ch73-335l21.1, 134860795 [IRS2]).
- irs2b group activates pik3cd group (pik3cd, pik3cb, pik3r2, pik3r1, pik3r3b, 134866128 [PIK3CA_B_D], 134869576 [PIK3CA_B_D], 134865729 [PIK3R1_2_3], 134869506 [PIK3R1_2_3], 134873278 [PIK3R1_2_3]).
- pik3cd group activates Phosphatidylinositol-3,4,5-trisphosphate.
- Phosphatidylinositol-3,4,5-trisphosphate activates akt3b group (akt3b, akt2, akt1, 134871875 [AKT], 134871879 [AKT]).
- akt3b group activates adcy2a group (adcy2a, adcy2b, adcy3a, adcy5, adcy7, adcy8, adcy9a, 134865993 [ADCY1], 134869993 [ADCY1], 134877175 [ADCY3], 134864347 [ADCY6], 134865591 [ADCY6], si:dkey-206f10.1, 134878335 [ADCY9]).
- akt3b group inhibits foxo1a group (foxo1a, foxo6b, foxo3b, foxo3a, 134872324 [FOXO1]) by phosphorylation.
- akt3b group activates mtor/rptor/akt1s1 by phosphorylation.
- akt3b group indirectly activates prkaa1 group (prkaa1, prkaa2, prkab2, prkab1a, prkab1b, prkag3a, prkag3b, prkag1, 134858116 [PRKAG], 134865943 [PRKAG]).
- adcy2a group activates 3',5'-Cyclic AMP.
- 3',5'-Cyclic AMP activates prkacab group (prkacab, prkacbb, prkacba, prkacaa).
- prkacab group inhibits foxo1a group by phosphorylation.
- foxo1a group induces expression of sod2, cat and atg5.
- prkaa1 group inhibits mtor/rptor/akt1s1.
- mtor/rptor/akt1s1 activates rps6kb1a/rps6kb1b/134864249 [RPS6KB] by phosphorylation.
- igf1/igf3 activates igf1rb/igf1ra.
- igf1rb/igf1ra activates hrasb/kras/zgc:55558.
- hrasb/kras/zgc:55558 activates pik3cd group.
- insb group (insb, igf1, igf3, 134872400 [INS]) activates igf1rb/igf1ra.
- igf1rb/igf1ra activates si:ch211-284e13.4/si:ch73-335l21.1 and pik3cd group.
- si:ch211-284e13.4/si:ch73-335l21.1 activates pik3cd group.
- akt3b group inhibits foxo6b/foxo3b/foxo3a by phosphorylation.
- akt3b group activates mtor/rptor by phosphorylation.
- foxo6b/foxo3b/foxo3a induces expression of sod2/sod1 and hspa8 group (hspa8, hspa1b, hspa8b, hspb6, 134861547 [HSPA1_6_8], 134877827 [HSPA1_6_8], 134871543 [CRYAB]).
- mtor/rptor activates rps6kb1a/rps6kb1b/134864249 [RPS6KB] by phosphorylation.
- mtor/rptor inhibits eif4ebp2.
- eif4ebp2 induces expression of sod2/sod1 and hspa8 group.
- sirt1 activates foxo1a group.
- prkaa1 group inhibits mtor/rptor.
- 134875355 [HDAC1_2]/134881561 [HDAC1_2] indirectly inhibits sirt1.
- insra/insrb activates si:ch211-284e13.4/si:ch73-335l21.1 and pik3cb group (pik3cd, pik3cb, 134866128 [PIK3CA_B_D], 134869576 [PIK3CA_B_D]).
- si:ch211-284e13.4/si:ch73-335l21.1 activates pik3cb group.
- pik3cb group activates Phosphatidylinositol-3,4,5-trisphosphate.
- rps6kb1a/rps6kb1b/134864249 [RPS6KB] inhibits foxa2/134877041 [FOXA2].
- foxa2/134877041 [FOXA2] induces expression of sod2 and cat.
- foxo6b/foxo3b/foxo3a induces expression of sod2 and cat.
- sirt1 activates foxo6b/foxo3b/foxo3a.

Genes
- pik3cd (134863333): phosphatidylinositol 4,5-bisphosphate 3-kinase catalytic subunit delta isoform isoform X1 [K00922; EC 2.7.1.153]
- 134866128: phosphatidylinositol 4,5-bisphosphate 3-kinase catalytic subunit alpha isoform [K00922; EC 2.7.1.153]
- 134869576: phosphatidylinositol 4,5-bisphosphate 3-kinase catalytic subunit alpha isoform-like [K00922; EC 2.7.1.153]
- pik3cb (134880313): LOW QUALITY PROTEIN: phosphatidylinositol 4,5-bisphosphate 3-kinase catalytic subunit beta isoform [K00922; EC 2.7.1.153]
- 134865729: phosphatidylinositol 3-kinase regulatory subunit gamma-like [K02649]
- pik3r2 (134865816): phosphatidylinositol 3-kinase regulatory subunit beta isoform X1 [K02649]
- pik3r1 (134868191): phosphatidylinositol 3-kinase regulatory subunit alpha [K02649]
- pik3r3b (134869270): phosphoinositide-3-kinase, regulatory subunit 3b (gamma) isoform X1 [K02649]
- 134869506: phosphatidylinositol 3-kinase regulatory subunit gamma-like isoform X1 [K02649]
- 134873278: phosphatidylinositol 3-kinase regulatory subunit alpha-like [K02649]
- hrasb (134876142): HRas proto-oncogene, GTPase b isoform X1 [K02833]
- 134861547: heat shock cognate 71 kDa protein-like [K03283]
- hspa8 (134871872): heat shock cognate 71 kDa protein isoform X1 [K03283]
- hspa1b (134872389): heat shock 70 kDa protein-like [K03283]
- 134877827: heat shock 70 kDa protein 1 [K03283]
- hspa8b (134879722): heat shock protein family A (Hsp70) member 8b [K03283]
- clpb (134880479): ATP-dependent Clp protease ATP-binding subunit ClpB [K03695]
- cat (134876237): LOW QUALITY PROTEIN: catalase [K03781; EC 1.11.1.6]
- prkacab (134864525): LOW QUALITY PROTEIN: cAMP-dependent protein kinase catalytic subunit alpha [K04345; EC 2.7.11.11]
- prkacbb (134866033): protein kinase, cAMP-dependent, catalytic, beta b [K04345; EC 2.7.11.11]
- prkacba (134869312): protein kinase, cAMP-dependent, catalytic, beta a isoform X1 [K04345; EC 2.7.11.11]
- prkacaa (134877550): protein kinase, cAMP-dependent, catalytic, alpha, genome duplicate a isoform X1 [K04345; EC 2.7.11.11]
- akt3b (134865040): RAC-gamma serine/threonine-protein kinase [K04456; EC 2.7.11.1]
- 134871875: RAC-beta serine/threonine-protein kinase-like [K04456; EC 2.7.11.1]
- 134871879: RAC-beta serine/threonine-protein kinase-like [K04456; EC 2.7.11.1]
- akt2 (134880032): RAC-beta serine/threonine-protein kinase [K04456; EC 2.7.11.1]
- akt1 (134881467): RAC-alpha serine/threonine-protein kinase [K04456; EC 2.7.11.1]
- insb (134860340): preproinsulin b [K04526]
- 134872400: insulin-like [K04526]
- insra (134865781): insulin receptor a [K04527; EC 2.7.10.1]
- insrb (134870225): LOW QUALITY PROTEIN: insulin receptor b [K04527; EC 2.7.10.1]
- sod2 (134877081): superoxide dismutase [Mn], mitochondrial [K04564; EC 1.15.1.1]
- sod1 (134872548): superoxide dismutase [Cu-Zn] [K04565; EC 1.15.1.1]
- 134864249: ribosomal protein S6 kinase beta-2-like isoform X1 [K04688; EC 2.7.11.1]
- rps6kb1a (134871617): ribosomal protein S6 kinase beta-1 isoform X1 [K04688; EC 2.7.11.1]
- rps6kb1b (134880017): ribosomal protein S6 kinase beta-1 [K04688; EC 2.7.11.1]
- igf1rb (134863593): insulin-like growth factor 1b receptor isoform X1 [K05087; EC 2.7.10.1]
- igf1ra (134876718): LOW QUALITY PROTEIN: insulin-like growth factor 1a receptor [K05087; EC 2.7.10.1]
- igf1 (134879206): insulin-like growth factor I [K05459]
- igf3 (134881571): insulin-like growth factor 3 isoform X1 [K05459]
- 134875355: probable histone deacetylase 1-B [K06067; EC 3.5.1.98]
- 134881561: probable histone deacetylase 1-B [K06067; EC 3.5.1.98]
- 134860795: insulin receptor substrate 2-like isoform X1 [K07187]
- irs2b (134867157): LOW QUALITY PROTEIN: insulin receptor substrate 2 [K07187]
- irs4b (134875976): insulin receptor substrate 2-B [K07187]
- prkaa1 (134868340): 5'-AMP-activated protein kinase catalytic subunit alpha-1 [K07198; EC 2.7.11.31]
- prkaa2 (134869926): 5'-AMP-activated protein kinase catalytic subunit alpha-2 [K07198; EC 2.7.11.31]
- prkab2 (134865542): 5'-AMP-activated protein kinase subunit beta-2 [K07199]
- prkab1a (134868838): 5'-AMP-activated protein kinase subunit beta-1a [K07199]
- prkab1b (134873998): 5'-AMP-activated protein kinase subunit beta-1b isoform X1 [K07199]
- 134858116: 5'-AMP-activated protein kinase subunit gamma-2-like [K07200]
- prkag3a (134860870): 5'-AMP-activated protein kinase subunit gamma-1 isoform X1 [K07200]
- 134865943: 5'-AMP-activated protein kinase subunit gamma-1-like isoform X1 [K07200]
- prkag3b (134867887): 5'-AMP-activated protein kinase subunit gamma-3b [K07200]
- prkag1 (134883041): 5'-AMP-activated protein kinase subunit gamma-1 [K07200]
- 134872324: forkhead box protein O1-A-like [K07201]
- foxo1a (134880551): forkhead box protein O1-A [K07201]
- mtor (134867502): LOW QUALITY PROTEIN: serine/threonine-protein kinase mTOR [K07203; EC 2.7.11.1]
- rptor (134864950): regulatory-associated protein of mTOR isoform X1 [K07204]
- kras (134859177): GTPase KRas isoform X1 [K07827]
- zgc:55558 (134877937): GTPase KRas [K07827]
- 134877041: hepatocyte nuclear factor 3-beta-like [K08035]
- foxa2 (134881108): forkhead box protein A2 [K08035]
- 134865993: adenylate cyclase type 1-like [K08041; EC 4.6.1.1]
- 134869993: adenylate cyclase type 1-like [K08041; EC 4.6.1.1]
- adcy2a (134861941): adenylate cyclase type 2 [K08042; EC 4.6.1.1]
- adcy2b (134875530): adenylate cyclase type 2b [K08042; EC 4.6.1.1]
- adcy3a (134862007): adenylate cyclase type 3 isoform X1 [K08043; EC 4.6.1.1]
- 134877175: adenylate cyclase type 3-like isoform X1 [K08043; EC 4.6.1.1]
- adcy5 (134867164): adenylate cyclase type 5 [K08045; EC 4.6.1.1]
- 134864347: LOW QUALITY PROTEIN: adenylate cyclase type 6-like [K08046; EC 4.6.1.1]
- 134865591: adenylate cyclase type 6-like isoform X1 [K08046; EC 4.6.1.1]
- adcy7 (134863119): adenylate cyclase type 7 isoform X1 [K08047; EC 4.6.1.1]
- adcy8 (134866626): LOW QUALITY PROTEIN: adenylate cyclase type 8 [K08048; EC 4.6.1.1]
- si:dkey-206f10.1 (134876514): adenylate cyclase type 8 [K08048; EC 4.6.1.1]
- adcy9a (134864843): adenylate cyclase type 9 [K08049; EC 4.6.1.1]
- 134878335: LOW QUALITY PROTEIN: adenylate cyclase type 9-like [K08049; EC 4.6.1.1]
- atg5 (134862296): autophagy protein 5 [K08339]
- foxo6b (134874717): forkhead box protein O6b isoform X1 [K09408]
- foxo3b (134876759): forkhead box protein O3B [K09408]
- foxo3a (134881618): LOW QUALITY PROTEIN: forkhead box protein O3a [K09408]
- hspb6 (134861569): heat shock protein beta-6 [K09542]
- 134871543: alpha-crystallin B chain-like [K09542]
- sirt1 (134858525): NAD-dependent protein deacetylase sirtuin-1 [K11411; EC 2.3.1.286]
- si:ch211-284e13.4 (134871912): insulin receptor substrate 1-B [K16172]
- si:ch73-335l21.1 (134876328): insulin receptor substrate 1-B [K16172]
- akt1s1 (134878007): uncharacterized protein akt1s1 [K16184]
- eif4ebp2 (134858708): eukaryotic translation initiation factor 4E binding protein 2 [K18644]
